One subsystem of AGORA2 Paeniclostridium sordellii SSCC37615, a genome-scale metabolic model of Paeniclostridium sordellii SSCC37615, version 2.01: 18 reactions and 21 genes.
Reactions are grouped by the subsystem they have in other AGORA2 strains.

1. aldehyde dehydrogenase (aminoacetaldehyde, nad[c]), EC 1.2.1.3
   Aminoacetaldehyde + H2O + NAD+ <=> Glycine + 2 H+ + NADH  (cytoplasm)
   Genes: Paeniclostridium_sordellii_SSCC37615__.RAST.CDS.402

2. acetaldehyde dehydrogenase (acetylating), EC 1.2.1.10
   Acetaldehyde + CoA + NAD+ <=> Acetyl-CoA + H+ + NADH  (cytoplasm)
   Genes: Paeniclostridium_sordellii_SSCC37615__.RAST.CDS.2982

3. Acetyl-CoA:carbon-dioxide ligase (ADP-forming), EC 6.4.1.2
   Acetyl-CoA + Carboxybiotin-carboxyl-carrier protein => Holocarboxylase (biotin covalent bound to Lys residue of apoC) + Malonyl-CoA  (cytoplasm)
   Genes: (Paeniclostridium_sordellii_SSCC37615__.RAST.CDS.877 or Paeniclostridium_sordellii_SSCC37615__.RAST.CDS.1369) and (Paeniclostridium_sordellii_SSCC37615__.RAST.CDS.877 or Paeniclostridium_sordellii_SSCC37615__.RAST.CDS.1368)

4. Pyruvate-flavodoxin oxidoreductase (EC 1.2.7.-), EC 1.2.7.1
   Acetyl-CoA + CO2 + Reduced ferredoxin <=> CoA + Oxidized ferredoxin + H+ + Pyruvate  (cytoplasm)
   Genes: Paeniclostridium_sordellii_SSCC37615__.RAST.CDS.2569 or Paeniclostridium_sordellii_SSCC37615__.RAST.CDS.105

5. D-Lactate Dehydrogenase, EC 1.1.1.28
   D-lactate + NAD+ <=> H+ + NADH + Pyruvate  (cytoplasm)
   Genes: Paeniclostridium_sordellii_SSCC37615__.RAST.CDS.2969

6. pyruvate formate lyase, EC 2.3.1.54
   CoA + Pyruvate => Acetyl-CoA + Formate  (cytoplasm)
   Genes: Paeniclostridium_sordellii_SSCC37615__.RAST.CDS.2884 or Paeniclostridium_sordellii_SSCC37615__.RAST.CDS.1892 or Paeniclostridium_sordellii_SSCC37615__.RAST.CDS.789 or Paeniclostridium_sordellii_SSCC37615__.RAST.CDS.1893 or Paeniclostridium_sordellii_SSCC37615__.RAST.CDS.2885

7. phosphotransacetylase, EC 2.3.1.8
   Acetyl-CoA + phosphate <=> Acetyl phosphate + CoA  (cytoplasm)

8. acetate kinase, EC 2.7.2.1
   Acetate + ATP <=> Acetyl phosphate + ADP  (cytoplasm)
   Genes: Paeniclostridium_sordellii_SSCC37615__.RAST.CDS.2484

9. alcohol dehydrogenase (glycerol), EC 1.1.1.1
   D-Glyceraldehyde + H+ + NADH <=> Glycerol + NAD+  (cytoplasm)
   Genes: Paeniclostridium_sordellii_SSCC37615__.RAST.CDS.2982 or Paeniclostridium_sordellii_SSCC37615__.RAST.CDS.1695

10. alcohol dehydrogenase (butanol), EC 1.1.1.-
   butanol + NAD+ <=> Butanal + H+ + NADH  (cytoplasm)
   Genes: Paeniclostridium_sordellii_SSCC37615__.RAST.CDS.1089 and unknown gene

11. D-Lactate dehydrogenase irreversible, EC 1.1.2.4, 1.1.2.5
   2 Ferricytochrome c + D-lactate => 2 Ferrocytochrome C + 2 H+ + Pyruvate  (cytoplasm)
   Genes: Paeniclostridium_sordellii_SSCC37615__.RAST.CDS.2969

12. D-lactate dehydrogenase, EC 1.1.2.4
   D-lactate + Ubiquinone-8 => Pyruvate + Ubiquinol-8  (cytoplasm)
   Genes: Paeniclostridium_sordellii_SSCC37615__.RAST.CDS.2969

13. L-Lactate dehydrogenase, irreversible
   2 Ferricytochrome c + L-lactate => 2 Ferrocytochrome C + 2 H+ + Pyruvate  (cytoplasm)
   Genes: Paeniclostridium_sordellii_SSCC37615__.RAST.CDS.1493 or Paeniclostridium_sordellii_SSCC37615__.RAST.CDS.2798

14. L-Lactate dehydrogenase (ubiquinone), EC 1.1.2.3
   L-lactate + Ubiquinone-8 => Pyruvate + Ubiquinol-8  (cytoplasm)
   Genes: Paeniclostridium_sordellii_SSCC37615__.RAST.CDS.2798 or Paeniclostridium_sordellii_SSCC37615__.RAST.CDS.1493

15. L-Lactate dehydrogenase (menaquinone), EC 1.1.2.3
   L-lactate + Menaquinone 8 => Menaquinol 8 + Pyruvate  (cytoplasm)
   Genes: Paeniclostridium_sordellii_SSCC37615__.RAST.CDS.1493 or Paeniclostridium_sordellii_SSCC37615__.RAST.CDS.2798

16. Malic Enzyme (NADP), EC 1.1.1.40
   L-malate + NADP+ => CO2 + NADPH + Pyruvate  (cytoplasm)
   Genes: Paeniclostridium_sordellii_SSCC37615__.RAST.CDS.3339

17. Methylglyoxal Synthase, EC 4.2.3.3
   Dihydroxyacetone phosphate => methylglyoxal + phosphate  (cytoplasm)
   Genes: Paeniclostridium_sordellii_SSCC37615__.RAST.CDS.131

18. Lactoylglutathione Lyase, EC 4.4.1.5
   Reduced glutathione + methylglyoxal => (R)-S-lactoylglutathionate(1-)  (cytoplasm)
   Genes: Paeniclostridium_sordellii_SSCC37615__.RAST.CDS.2069

Subsystem: Pyruvate metabolism